A KEGG organism pathway
Organism: Bartonella schoenbuchensis (Prokaryotes > Bacteria > Alphaproteobacteria > Bartonella)
Genes are placed on KEGG's reference pathway by orthology. The organism may not use every step.
Only part of this genome's gene assignments is listed here.

Reaction sequence 1 (genes listed for only part of it):
(1) Malonyl-[acyl-carrier protein] => Malonyl-[acp] methyl ester. Reaction R09543.
(2) Malonyl-[acp] methyl ester => 3-Ketoglutaryl-[acp] methyl ester. Malonyl-[acp] methyl ester + Malonyl-[acyl-carrier protein] <=> 3-Ketoglutaryl-[acp] methyl ester + CO2 + Acyl-carrier protein (R10115, EC 2.3.1.41). Catalysed by 3-oxoacyl-[acyl-carrier-protein] synthase I: fabB (AAJP84_04690).
(3) 3-Ketoglutaryl-[acp] methyl ester => 3-Hydroxyglutaryl-[acp] methyl ester. 3-Ketoglutaryl-[acp] methyl ester + NADPH + H+ <=> 3-Hydroxyglutaryl-[acp] methyl ester + NADP+ (R10116, EC 1.1.1.100). Catalysed by 3-oxoacyl-[acyl-carrier protein] reductase: fabG (AAJP84_03150).
(4) 3-Hydroxyglutaryl-[acp] methyl ester => Enoylglutaryl-[acp] methyl ester. 3-Hydroxyglutaryl-[acp] methyl ester <=> Enoylglutaryl-[acp] methyl ester + H2O (R10117, EC 4.2.1.59). Catalysed by 3-hydroxyacyl-[acyl-carrier-protein] dehydratase: fabZ (AAJP84_02715).
(5) Enoylglutaryl-[acp] methyl ester => Glutaryl-[acp] methyl ester. Enoylglutaryl-[acp] methyl ester + NADPH + H+ <=> Glutaryl-[acp] methyl ester + NADP+ (R10118, EC 1.3.1.10). Catalysed by enoyl-[acyl-carrier protein] reductase I: fabI (AAJP84_03625), fabI (AAJP84_04695).
(6) Glutaryl-[acp] methyl ester => 3-Ketopimeloyl-[acp] methyl ester. Glutaryl-[acp] methyl ester + Malonyl-[acyl-carrier protein] <=> 3-Ketopimeloyl-[acp] methyl ester + CO2 + Acyl-carrier protein (R10119, EC 2.3.1.41). Catalysed by 3-oxoacyl-[acyl-carrier-protein] synthase I: fabB.
(7) 3-Ketopimeloyl-[acp] methyl ester => 3-Hydroxypimeloyl-[acp] methyl ester. 3-Ketopimeloyl-[acp] methyl ester + NADPH + H+ <=> 3-Hydroxypimeloyl-[acp] methyl ester + NADP+ (R10120, EC 1.1.1.100). Catalysed by 3-oxoacyl-[acyl-carrier protein] reductase: fabG.
(8) 3-Hydroxypimeloyl-[acp] methyl ester => Enoylpimeloyl-[acp] methyl ester. 3-Hydroxypimeloyl-[acp] methyl ester <=> Enoylpimeloyl-[acp] methyl ester + H2O (R10121, EC 4.2.1.59). Catalysed by 3-hydroxyacyl-[acyl-carrier-protein] dehydratase: fabZ.
(9) Enoylpimeloyl-[acp] methyl ester => Pimeloyl-[acyl-carrier protein] methyl ester. Enoylpimeloyl-[acp] methyl ester + NADPH + H+ <=> Pimeloyl-[acyl-carrier protein] methyl ester + NADP+ (R10122, EC 1.3.1.10). Catalysed by enoyl-[acyl-carrier protein] reductase I: fabI.
(10) Pimeloyl-[acyl-carrier protein] methyl ester => Pimeloyl-[acyl-carrier protein]. Reaction R09725.

Name of this pathway: Biotin metabolism - Bartonella schoenbuchensis
KEGG pathway bsch00780
Class: Metabolism > Metabolism of cofactors and vitamins
